AMP biosynthesis via de novo pathway in Sphingomonas prati

Class: Purine metabolism. Proteins placed by automatic annotation (unreviewed entries).

Sub-pathway: AMP from IMP
Step 1 of 2: adenylosuccinate synthase (EC 6.3.4.4). Genes: purA (FHS99_002266, A0A7W9F3R1)
  IMP + L-aspartate + GTP = N(6)-(1,2-dicarboxyethyl)-AMP + GDP + phosphate + 2 H(+) [RHEA:15753]
Step 2 of 2: adenylosuccinate lyase (EC 4.3.2.2). Genes: FHS99_003191 (A0A7W9F4Q1)
  N(6)-(1,2-dicarboxyethyl)-AMP = fumarate + AMP [RHEA:16853]
  (2S)-2-[5-amino-1-(5-phospho-beta-D-ribosyl)imidazole-4-carboxamido]succinate = 5-amino-1-(5-phospho-beta-D-ribosyl)imidazole-4-carboxamide + fumarate [RHEA:23920]
